Phosphatidylglycerol biosynthesis in Pan troglodytes

Class: Phospholipid metabolism. Proteins placed by automatic annotation (unreviewed entries).

Sub-pathway: phosphatidylglycerol from CDP-diacylglycerol
Step 1 of 2: CDP-diacylglycerol--glycerol-3-phosphate 1-phosphatidyltransferase (EC 2.7.8.5). Genes: G2HIS3, PGS1 (H2QDZ7)
  a CDP-1,2-diacyl-sn-glycerol + sn-glycerol 3-phosphate = a 1,2-diacyl-sn-glycero-3-phospho-(1'-sn-glycero-3'-phosphate) + CMP + H(+) [RHEA:12593]

Not placed at a step:
Other members. Genes: PGS1 (K7CKG1)
